Aromatic Compounds Degradation, Toluene Pathway in Lactobacillus similis DSM 23365 JCM 2765
Subsystem of EMBL GEMs Lactobacillus similis DSM 23365 JCM 2765, a genome-scale metabolic model of Lactobacillus similis DSM 23365 JCM 2765. It holds 4 reactions and 2 genes.
The model file names no subsystems; reactions are grouped by the subsystem or pathway that their identifiers have in BiGG, VMH, KEGG or MetaCyc, so a group may be only a fragment of its pathway.

1. Catechol 2 3 dioxygenase, EC 1.13.11.2
   O2 + Catechol -> 2-Hydroxymuconate semialdehyde  (cytosol)

2. 2 Hydroxymuconate semialdehyde, EC 1.2.1.85
   H2O + NAD+ + 2-Hydroxymuconate semialdehyde -> 3 H+ + NADH + 2-Hydroxymuconate  (cytosol)

3. 4 oxalocrotonate tautomerase, EC 5.3.2.6
   2-Hydroxymuconate <-> 4-oxalocrotonate  (cytosol)
   Genes: WP_054707118.1

4. 4 oxalocrotonate decarboxylase
   H+ + 4-oxalocrotonate -> CO2 + 2-Oxopent-4-enoate  (cytosol)
   Genes: WP_054735584.1

Genes: WP_054735584.1, WP_054707118.1